A KEGG organism pathway
Organism: Methylocystis heyeri (Prokaryotes > Bacteria > Alphaproteobacteria > Methylocystis)
The steps and any description are KEGG's general ones. This genome's genes are matched to them by orthology.
Only part of this genome's gene assignments is listed here.

Reactions
  (5S,6S)-6-Amino-5-hydroxycyclohexa-1,3-diene-1-carboxylate <=> (1R,6S)-6-Amino-5-oxocyclohex-2-ene-1-carboxylate (R09707, EC 5.3.3.17). Catalysed by trans-2,3-dihydro-3-hydroxyanthranilate isomerase: H2LOC_012775.
  Chorismate => Anthranilate. Chorismate + L-Glutamine <=> Anthranilate + Pyruvate + L-Glutamate (R00986, EC 4.1.3.27). Catalysed by anthranilate synthase component I: trpE (H2LOC_015425); anthranilate synthase component II: H2LOC_015440.

This pathway is Phenazine biosynthesis - Methylocystis heyeri.
KEGG pathway mhey00405
Class: Metabolism > Biosynthesis of other secondary metabolites
